L-tryptophan biosynthesis in Paracoccus zhejiangensis

Class: Amino-acid biosynthesis. Proteins placed by automatic annotation (unreviewed entries).

Sub-pathway: L-tryptophan from chorismate
Step 1 of 5: anthranilate synthase (EC 4.1.3.27). Genes: trpE (CX676_06460, A0A2H5EX17)
  chorismate + L-glutamine = anthranilate + pyruvate + L-glutamate + H(+) [RHEA:21732]
Step 2 of 5: anthranilate phosphoribosyltransferase (EC 2.4.2.18). Genes: trpD (CX676_06485, A0A2H5EX26)
  N-(5-phospho-beta-D-ribosyl)anthranilate + diphosphate = 5-phospho-alpha-D-ribose 1-diphosphate + anthranilate [RHEA:11768]
Step 3 of 5: phosphoribosylanthranilate isomerase (EC 5.3.1.24). Genes: trpF (CX676_03275, A0A2H5EVG7)
  N-(5-phospho-beta-D-ribosyl)anthranilate = 1-(2-carboxyphenylamino)-1-deoxy-D-ribulose 5-phosphate [RHEA:21540]
Step 4 of 5: indole-3-glycerol-phosphate synthase (EC 4.1.1.48). Genes: trpC (CX676_06495, A0A2H5EX27)
  1-(2-carboxyphenylamino)-1-deoxy-D-ribulose 5-phosphate + H(+) = (1S,2R)-1-C-(indol-3-yl)glycerol 3-phosphate + CO2 + H2O [RHEA:23476]
Step 5 of 5: tryptophan synthase (EC 4.2.1.20). Genes: trpA (CX676_03185, A0A2H5EVG0), trpB (CX676_03285, A0A2H5EVG5)
  (1S,2R)-1-C-(indol-3-yl)glycerol 3-phosphate + L-serine = D-glyceraldehyde 3-phosphate + L-tryptophan + H2O [RHEA:10532]
